Pentose phosphate pathway - Streptomyces glycanivorans
KEGG pathway sgly00030
Organism: Streptomyces glycanivorans (Prokaryotes > Bacteria > Actinomycetota > Streptomyces)
The steps and any description are KEGG's general ones. This genome's genes are matched to them by orthology.
Only part of this genome's gene assignments is listed here.
Class: Metabolism > Carbohydrate metabolism

Pentose phosphate pathway, oxidative phase, glucose-6P => ribulose-5P (module M00006, complete in this genome):
1) beta-D-Glucose 6-phosphate => D-Glucono-1,5-lactone 6-phosphate. beta-D-Glucose 6-phosphate + NADP+ <=> D-Glucono-1,5-lactone 6-phosphate + NADPH + H+ (R02736, EC 1.1.1.363, 1.1.1.49). Catalysed by glucose-6-phosphate 1-dehydrogenase: zwf (P8A20_28025). Alternatively: beta-D-Glucose 6-phosphate + NAD+ <=> D-Glucono-1,5-lactone 6-phosphate + NADH + H+ (R10907, EC 1.1.1.363). Catalysed by glucose-6-phosphate 1-dehydrogenase: zwf.
2) D-Glucono-1,5-lactone 6-phosphate => 6-Phospho-D-gluconate. D-Glucono-1,5-lactone 6-phosphate + H2O <=> 6-Phospho-D-gluconate (R02035, EC 3.1.1.31). Catalysed by 6-phosphogluconolactonase: pgl (P8A20_28015).
3) 6-Phospho-D-gluconate => D-Ribulose 5-phosphate. 6-Phospho-D-gluconate + NADP+ <=> D-Ribulose 5-phosphate + CO2 + NADPH + H+ (R01528, EC 1.1.1.44). Catalysed by 6-phosphogluconate dehydrogenase: gndA (P8A20_02480), gnd (P8A20_18165). Alternatively: 6-Phospho-D-gluconate + NAD+ <=> D-Ribulose 5-phosphate + CO2 + NADH + H+ (R10221, EC 1.1.1.343). Catalysed by 6-phosphogluconate dehydrogenase: gndA, gnd.

Pentose phosphate pathway (Pentose phosphate cycle) (module M00004, partly present):
1) beta-D-Glucose 6-phosphate => D-Glucono-1,5-lactone 6-phosphate. Reaction R02736 (zwf), as in step 1 of module M00006. Alternatively: Reaction R10907 (zwf), as in step 1 of module M00006.
2) D-Glucono-1,5-lactone 6-phosphate => 6-Phospho-D-gluconate. Reaction R02035 (pgl), as in step 2 of module M00006.
3) 6-Phospho-D-gluconate => D-Ribulose 5-phosphate. Reaction R01528 (gndA, gnd), as in step 3 of module M00006. Alternatively: Reaction R10221 (gndA, gnd), as in step 3 of module M00006.
4) D-Ribulose 5-phosphate <=> D-Xylulose 5-phosphate (R01529, EC 5.1.3.1). Catalysed by ribulose-phosphate 3-epimerase: rpe (P8A20_31390).
5) From the product of step 3: D-Ribulose 5-phosphate <=> D-Ribose 5-phosphate. Reaction R01056.
6) D-Ribose 5-phosphate + D-Xylulose 5-phosphate <=> Sedoheptulose 7-phosphate + D-Glyceraldehyde 3-phosphate. Reaction R01641.
7) Sedoheptulose 7-phosphate + D-Glyceraldehyde 3-phosphate <=> D-Erythrose 4-phosphate + D-Fructose 6-phosphate (R08575, EC 2.2.1.2). Catalysed by transaldolase: tal (P8A20_28030).
8) D-Erythrose 4-phosphate + D-Xylulose 5-phosphate <=> D-Fructose 6-phosphate + D-Glyceraldehyde 3-phosphate. Reaction R01067.
9) D-Fructose 6-phosphate <=> alpha-D-Glucose 6-phosphate. alpha-D-Glucose 6-phosphate <=> D-Fructose 6-phosphate (R13199, EC 5.3.1.9). Catalysed by glucose-6-phosphate isomerase: pgi (P8A20_27995).
10) alpha-D-Glucose 6-phosphate <=> beta-D-Glucose 6-phosphate (R02739, EC 5.3.1.9). Catalysed by glucose-6-phosphate isomerase: pgi.

Further reactions:
  D-Xylulose 5-phosphate => D-Glyceraldehyde 3-phosphate. D-Xylulose 5-phosphate + Orthophosphate <=> Acetyl phosphate + D-Glyceraldehyde 3-phosphate + H2O (R01621, EC 4.1.2.9). Catalysed by xylulose-5-phosphate/fructose-6-phosphate phosphoketolase: P8A20_34900.
  D-Fructose 1,6-bisphosphate => D-Fructose 6-phosphate. D-Fructose 1,6-bisphosphate + H2O <=> D-Fructose 6-phosphate + Orthophosphate (R00762, EC 3.1.3.11). Catalysed by fructose-1,6-bisphosphatase II: glpX (P8A20_12760).
  alpha-D-Glucose 6-phosphate <=> beta-D-Fructose 6-phosphate (R02740, EC 5.3.1.9). Catalysed by glucose-6-phosphate isomerase: pgi.
  D-Gluconic acid => 6-Phospho-D-gluconate. ATP + D-Gluconic acid <=> ADP + 6-Phospho-D-gluconate (R01737, EC 2.7.1.12). Catalysed by gluconokinase: P8A20_29550.
  alpha-D-Ribose 1-phosphate <=> D-Ribose 5-phosphate (R01057, EC 5.4.2.2). Catalysed by phosphoglucomutase: pgm (P8A20_34785).
  2-Deoxy-D-ribose 5-phosphate <=> D-Glyceraldehyde 3-phosphate. 2-Deoxy-D-ribose 5-phosphate <=> D-Glyceraldehyde 3-phosphate + Acetaldehyde (R01066, EC 4.1.2.4). Catalysed by deoxyribose-phosphate aldolase: deoC (P8A20_13415).

Modules complete in this genome:
  Pentose phosphate pathway, oxidative phase, glucose-6P => ribulose-5P (M00006)
  Pentose phosphate pathway, non-oxidative phase, fructose-6P => ribose-5P (M00007)
